One subsystem of Pedobacter_sp__Leaf194_SEED_model (roschlec/phdproject), a genome-scale metabolic model of Pedobacter sp. Leaf194: 5 reactions and 6 genes.
The model file names no subsystems; reactions are grouped by the subsystem or pathway that their identifiers have in BiGG, VMH, KEGG or MetaCyc, so a group may be only a fragment of its pathway.

- H2O + H+ + 2-Phenylacetamide <=> NH3 + PACT in the cytosol_0. 2-phenylacetamide amidohydrolase (EC 3.5.1.4), encoded by fig|1736297.5.peg.4270 or fig|1736297.5.peg.3583.
- L-Phenylalanine + H+ => CO2 + Phenethylamine in the cytosol_0. L phenylalanine carboxy lyase phenylethylamine forming (EC 4.1.1.28, 4.1.1.53), encoded by fig|1736297.5.peg.234.
- NAD + 4 H+ + (3S)-3-Hydroxyadipyl-CoA <=> NADH + 3-Oxoadipyl-CoA in the cytosol_0. (S)-3-hydroxyacyl-CoA:NAD+ oxidoreductase (EC 1.1.1.157, 1.1.1.35), encoded by (fig|1736297.5.peg.776 and fig|1736297.5.peg.776) or fig|1736297.5.peg.776.
- 2-Oxoglutarate + L-Phenylalanine <=> L-Glutamate + Phenylpyruvate in the cytosol_0. L-Phenylalanine:2-oxoglutarate aminotransferase (EC 2.6.1.1, 2.6.1.5, 2.6.1.57), encoded by unknown gene and fig|1736297.5.peg.2459.
- O2 + Phenylpyruvate => CO2 + 2-Hydroxyphenylacetate in the cytosol_0. Phenylpyruvate:oxygen oxidoreductase (hydroxylating,decarboxylating) (EC 1.13.11.27), encoded by fig|1736297.5.peg.2553 or fig|1736297.5.peg.2553.

Genes: fig|1736297.5.peg.4270, fig|1736297.5.peg.3583, fig|1736297.5.peg.2553, fig|1736297.5.peg.234, fig|1736297.5.peg.776, fig|1736297.5.peg.2459

Subsystem: Phenylalanine metabolism